# Lipid metabolism > lipid degradation > sphingolipid degradation > glucosylceramidase (GCD)

Organism: Helianthus annuus
Source: MapMan bin assignment (PLAZA 5.0)

Genes assigned to this bin (2):
- HanXRQChr07g0185671
- HanXRQChr11g0329671

Identifier: 5.7.5.1
Parent bin: Lipid metabolism > lipid degradation > sphingolipid degradation
